5-phospho-alpha-D-ribose 1-diphosphate biosynthesis in Sulfitobacter donghicola DSW-25 = KCTC 12864 = JCM 14565

Class: Metabolic intermediate biosynthesis. Proteins placed by automatic annotation (unreviewed entries).

Sub-pathway: 5-phospho-alpha-D-ribose 1-diphosphate from D-ribose 5-phosphate (route I)
Step 1 of 1: ribose-phosphate diphosphokinase (EC 2.7.6.1). Genes: prs (DSW25_14325, A0A073ITT6)
  D-ribose 5-phosphate + ATP = 5-phospho-alpha-D-ribose 1-diphosphate + AMP + H(+) [RHEA:15609]

Sub-pathway: 5-phospho-alpha-D-ribose 1-diphosphate from D-ribose 5-phosphate (route II)
Step 3 of 3: ribose 1,5-bisphosphate phosphokinase (EC 2.7.4.23). Genes: phnN (DSW25_04565, A0A073IR63)
  alpha-D-ribose 1,5-bisphosphate + ATP = 5-phospho-alpha-D-ribose 1-diphosphate + ADP [RHEA:20109]

Not placed at a step:
Member: phosphopentomutase (EC 5.4.2.7). Genes: deoB (DSW25_17690, A0A073IF48)
  2-deoxy-alpha-D-ribose 1-phosphate = 2-deoxy-D-ribose 5-phosphate [RHEA:27658]
  alpha-D-ribose 1-phosphate = D-ribose 5-phosphate [RHEA:18793]
